Selenocysteinyl-tRNA(Sec) biosynthesis in Massilia eburnea

Class: Aminoacyl-tRNA biosynthesis. Proteins placed by automatic annotation (unreviewed entries).

Sub-pathway: L-seryl-tRNA(Sec) from L-serine and tRNA(Sec)
Step 1 of 1: serine--tRNA ligase (EC 6.1.1.11). Genes: serS (GM658_00935, A0A6L6QBN4)
  tRNA(Sec) + L-serine + ATP = L-seryl-tRNA(Sec) + AMP + diphosphate + H(+) [RHEA:42580]
  tRNA(Ser) + L-serine + ATP = L-seryl-tRNA(Ser) + AMP + diphosphate + H(+) [RHEA:12292]
